Coenzyme metabolism > biotin biosynthesis > bifunctional diaminopelargonic acid (DAPA) aminotransferase and dethiobiotin synthetase
Sequoiadendron giganteum, MapMan bin assignment (PLAZA 5.0)

Identifier: 7.6.2
Parent bin: Coenzyme metabolism > biotin biosynthesis

Genes assigned to this bin (2):
- SEGI_35821
- SEGI_33461
